Siroheme biosynthesis in Bradyrhizobium frederickii

Class: Porphyrin-containing compound metabolism. Proteins placed by automatic annotation (unreviewed entries).

Sub-pathway: sirohydrochlorin from precorrin-2
Step 1 of 1: precorrin-2 dehydrogenase (EC 1.3.1.76). Genes: cobA (E4K66_32825, A0A4Y9KSK3)
  precorrin-2 + NAD(+) = sirohydrochlorin + NADH + 2 H(+) [RHEA:15613]

Not placed at a step:
Other members. Genes: cobA (E4K66_04870, A0A4Y9LG67)
